Isopentenyl diphosphate biosynthesis via DXP pathway in Pseudorhizobium flavum

Class: Isoprenoid biosynthesis. Proteins placed by automatic annotation (unreviewed entries).

Sub-pathway: isopentenyl diphosphate from 1-deoxy-D-xylulose 5-phosphate
Step 1 of 6: 1-deoxy-D-xylulose-5-phosphate reductoisomerase (EC 1.1.1.267). Genes: dxr (HNQ75_002060, A0A7W9YX81)
  2-C-methyl-D-erythritol 4-phosphate + NADP(+) = 1-deoxy-D-xylulose 5-phosphate + NADPH + H(+) [RHEA:13717]
Step 3 of 6: 4-(cytidine 5'-diphospho)-2-C-methyl-D-erythritol kinase (EC 2.7.1.148). Genes: ispE (HNQ75_003116, A0A7X0DEI2)
  4-CDP-2-C-methyl-D-erythritol + ATP = 4-CDP-2-C-methyl-D-erythritol 2-phosphate + ADP + H(+) [RHEA:18437]
Step 4 of 6: 2-C-methyl-D-erythritol 2,4-cyclodiphosphate synthase (EC 4.6.1.12); 2-C-methyl-D-erythritol 4-phosphate cytidylyltransferase (EC 2.7.7.60). Genes: ispDF (HNQ75_001370, A0A7W9YXH0)
  4-CDP-2-C-methyl-D-erythritol 2-phosphate = 2-C-methyl-D-erythritol 2,4-cyclic diphosphate + CMP [RHEA:23864]
  2-C-methyl-D-erythritol 4-phosphate + CTP + H(+) = 4-CDP-2-C-methyl-D-erythritol + diphosphate [RHEA:13429]
Step 5 of 6: (E)-4-hydroxy-3-methylbut-2-enyl-diphosphate synthase (flavodoxin) (EC 1.17.7.3). Genes: ispG (HNQ75_002211, A0A7W9Z038)
  (2E)-4-hydroxy-3-methylbut-2-enyl diphosphate + oxidized [flavodoxin] + H2O + 2 H(+) = 2-C-methyl-D-erythritol 2,4-cyclic diphosphate + reduced [flavodoxin] [RHEA:43604]
Step 6 of 6: 4-hydroxy-3-methylbut-2-enyl diphosphate reductase (EC 1.17.7.4). Genes: ispH (HNQ75_003183, A0A7W9YZF3)
  dimethylallyl diphosphate + 2 oxidized [2Fe-2S]-[ferredoxin] + H2O = (2E)-4-hydroxy-3-methylbut-2-enyl diphosphate + 2 reduced [2Fe-2S]-[ferredoxin] + 2 H(+) [RHEA:24825]
  isopentenyl diphosphate + 2 oxidized [2Fe-2S]-[ferredoxin] + H2O = (2E)-4-hydroxy-3-methylbut-2-enyl diphosphate + 2 reduced [2Fe-2S]-[ferredoxin] + 2 H(+) [RHEA:24488]
